Aflatoxin biosynthesis in Arabidopsis thaliana
Subsystem of Path2Models BMID000000140799, a genome-scale metabolic model of Arabidopsis thaliana. It holds 1 reaction and 6 genes.
The model assigns no subsystems; reactions are grouped by the KEGG pathway of their KEGG reaction, so a group may be only a fragment of its pathway. Arrows are two-way because the pipeline did not curate directions.

- H(+) + malonyl-CoA(5-) + ADP + phosphate <-> acetyl-CoA(4-) + ATP + bicarbonate in the intracellular. Acetyl-CoA:carbon-dioxide ligase (ADP-forming) (EC 6.4.1.2), encoded by ACC1 or CAC3 or BCCP2 or CAC1 or CAC2 or accD.